Protoheme biosynthesis in Alkalilimnicola ehrlichii MLHE-1

Class: Porphyrin-containing compound metabolism. Proteins placed by automatic annotation (unreviewed entries).

Sub-pathway: protoheme from protoporphyrin-IX
Step 1 of 1: protoporphyrin ferrochelatase (EC 4.98.1.1); coproporphyrin ferrochelatase (EC 4.99.1.9). Genes: hemH (Mlg_0737, Q0AAP6)
  heme b + 2 H(+) = protoporphyrin IX + Fe(2+) [RHEA:22584]
  Fe-coproporphyrin III + 2 H(+) = coproporphyrin III + Fe(2+) [RHEA:49572]

Not placed at a step:
Other members. Genes: Mlg_2667 (Q0A580)
